One subsystem of AGORA2 Desulfovibrio desulfuricans subsp desulfuricans str G20, a genome-scale metabolic model of Desulfovibrio desulfuricans subsp desulfuricans str G20, version 2.01: 12 reactions and 12 genes.

1. adenylsuccinate lyase, EC 4.3.2.2
   N6-(1,2-Dicarboxyethyl)-AMP ⇌ AMP + Fumarate  (cytosol)
   Genes: DDE_RS13810

2. adenylosuccinate lyase, EC 4.3.2.2
   (S)-2-[5-Amino-1-(5-phospho-D-ribosyl)imidazole-4-carboxamido]succinate ⇌ 5-Amino-1-(5-Phospho-D-ribosyl)imidazole-4-carboxamide + Fumarate  (cytosol)
   Genes: DDE_RS13810

3. Phosphoribosylaminoimidazolecarboxamide Formyltransferase, EC 2.1.2.3
   10-Formyltetrahydrofolate + 5-Amino-1-(5-Phospho-D-ribosyl)imidazole-4-carboxamide ⇌ 5-Formamido-1-(5-phospho-D-ribosyl)imidazole-4-carboxamide + 5,6,7,8-Tetrahydrofolate  (cytosol)
   Genes: 207559.7.164_12.peg

4. IMP Cyclohydrolase, EC 2.1.2.3, 3.5.4.10
   Water + IMP ⇌ 5-Formamido-1-(5-phospho-D-ribosyl)imidazole-4-carboxamide  (cytosol)
   Genes: 207559.7.378.peg

5. Glutamine Phosphoribosyldiphosphate Amidotransferase, EC 2.4.2.14
   L-glutamine + Water + 5-Phospho-alpha-D-ribose 1-diphosphate → L-glutamate + Diphosphate + 5-Phospho-beta-D-ribosylamine  (cytosol)
   Genes: 207559.7.330.peg

6. phosphoribosylglycinamide synthetase, EC 6.3.4.13
   ATP + Glycine + 5-Phospho-beta-D-ribosylamine → ADP + N1-(5-Phospho-D-ribosyl)glycinamide + proton + hydrogenphosphate  (cytosol)
   Genes: 207559.7.3355.peg

7. phosphoribosylglycinamide formyltransferase, irreversible, EC 2.1.2.2
   10-Formyltetrahydrofolate + N1-(5-Phospho-D-ribosyl)glycinamide → N2-Formyl-N1-(5-phospho-D-ribosyl)glycinamide + proton + 5,6,7,8-Tetrahydrofolate  (cytosol)
   Genes: 207559.7.2791_3.peg

8. Phosphoribosylformylglycinamidine Synthase, EC 6.3.5.3
   ATP + N2-Formyl-N1-(5-phospho-D-ribosyl)glycinamide + L-glutamine + Water → ADP + 2-(Formamido)-N1-(5-phospho-D-ribosyl)acetamidine + L-glutamate + proton + hydrogenphosphate  (cytosol)
   Genes: 207559.7.1749_6.peg or 207559.7.3124_7_5.peg or 207559.7.3124_7_5.peg

9. phosphoribosylaminoimidazole synthase, EC 6.3.3.1
   ATP + 2-(Formamido)-N1-(5-phospho-D-ribosyl)acetamidine → ADP + 5-amino-1-(5-phospho-D-ribosyl)imidazole + 2 proton + hydrogenphosphate  (cytosol)
   Genes: 207559.7.1668_8.peg

10. Phosphoribosylaminoimidazole carboxylase, EC 4.1.1.21
   5-amino-1-(5-phospho-D-ribosyl)imidazole + ATP + Bicarbonate → 5-amino-1-(5-phospho-D-ribosyl)imidazole-4-carboxylate + ADP + proton + hydrogenphosphate  (cytosol)
   Genes: 207559.7.3356_22.peg

11. phosphoribosylaminoimidazolesuccinocarboxamide synthase, EC 6.3.2.6
   5-amino-1-(5-phospho-D-ribosyl)imidazole-4-carboxylate + L-aspartate + ATP → (S)-2-[5-Amino-1-(5-phospho-D-ribosyl)imidazole-4-carboxamido]succinate + ADP + proton + hydrogenphosphate  (cytosol)
   Genes: 207559.7.1009_10.peg

12. GAR transformylase-T, EC 2.1.2.-
   ATP + Formate + N1-(5-Phospho-D-ribosyl)glycinamide → ADP + N2-Formyl-N1-(5-phospho-D-ribosyl)glycinamide + proton + hydrogenphosphate  (cytosol)
   Genes: DDE_RS12745

Genes: DDE_RS13810, 207559.7.164_12.peg, 207559.7.3356_22.peg, 207559.7.2791_3.peg, DDE_RS12745, 207559.7.330.peg, 207559.7.378.peg, 207559.7.3355.peg, 207559.7.1668_8.peg, 207559.7.1009_10.peg, 207559.7.1749_6.peg, 207559.7.3124_7_5.peg

Subsystem: Purine synthesis